One subsystem of EMBL GEMs Luteipulveratus mongoliensis MN07 A0370, a genome-scale metabolic model of Luteipulveratus mongoliensis MN07 A0370: 3 reactions and 3 genes.
The model file names no subsystems; reactions are grouped by the subsystem or pathway that their identifiers have in BiGG, VMH, KEGG or MetaCyc, so a group may be only a fragment of its pathway.

1. Acyl Carrier Protein Synthase, EC 3.6.1.-
   CoA + H2O -> 2 H+ + Pantetheine 4'-phosphate + Adenosine 3',5'-bisphosphate  (cytosol)
   Genes: WP_052595600.1

2. 2C-methyl-D-erythritol 2,4 cyclodiphosphate dehydratase
   2-C-methyl-D-erythritol 2,4-cyclodiphosphate + H+ + Ferredoxin (reduced form 4:2) -> 1-hydroxy-2-methyl-2-(E)-butenyl 4-diphosphate + H2O + Ferredoxin (oxidized form 4:2)  (cytosol)
   Genes: WP_052591782.1

3. Phosphopantothenate-cysteine ligase, EC 6.3.2.5
   D-4'-Phosphopantothenate + CTP + L-Cysteine -> N-((R)-4-Phosphopantothenoyl)-L-cysteine + CDP + H+ + Phosphate  (cytosol)
   Genes: WP_052592364.1

Genes: WP_052595600.1, WP_052591782.1, WP_052592364.1

Subsystem: Vitamins and Cofactor Biosynthesis